One subsystem of EMBL GEMs Vagococcus teuberi DSM 21459, a genome-scale metabolic model of Vagococcus teuberi DSM 21459: 14 reactions and 12 genes.
The model file names no subsystems; reactions are grouped by the subsystem or pathway that their identifiers have in BiGG, VMH, KEGG or MetaCyc, so a group may be only a fragment of its pathway.

1. 3-deoxy-D-arabino-heptulosonate 7-phosphate synthetase, EC 2.5.1.54
   D-Erythrose 4-phosphate + H2O + Phosphoenolpyruvate => 2-Dehydro-3-deoxy-D-arabino-heptonate 7-phosphate + Phosphate  (cytosol)
   Genes: WP_071456858.1

2. 3-dehydroquinate synthase, EC 4.2.3.4
   2-Dehydro-3-deoxy-D-arabino-heptonate 7-phosphate => 3-Dehydroquinate + Phosphate  (cytosol)
   Genes: WP_071456859.1

3. 3-dehydroquinate dehydratase, irreversible, EC 4.2.1.10
   3-Dehydroquinate => 3-Dehydroshikimate + H2O  (cytosol)
   Genes: WP_071456790.1

4. Shikimate dehydrogenase, EC 1.1.1.282
   3-Dehydroshikimate + H+ + NADPH <=> NADP+ + Shikimate  (cytosol)
   Genes: WP_071456857.1

5. Shikimate kinase, EC 2.7.1.71
   ATP + Shikimate => ADP + H+ + Shikimate 5-phosphate  (cytosol)
   Genes: WP_071456863.1

6. 3-phosphoshikimate 1-carboxyvinyltransferase, EC 2.5.1.19
   Phosphoenolpyruvate + Shikimate 5-phosphate <=> 5-O-(1-Carboxyvinyl)-3-phosphoshikimate + Phosphate  (cytosol)
   Genes: WP_071456862.1

7. Chorismate synthase, EC 4.2.3.5
   5-O-(1-Carboxyvinyl)-3-phosphoshikimate => Chorismate + Phosphate  (cytosol)
   Genes: WP_071456860.1

8. Chorismate mutase, EC 5.4.99.5
   Chorismate => Prephenate  (cytosol)
   Genes: WP_071456858.1 or WP_071456988.1

9. Prephenate dehydrogenase, EC 1.3.1.12
   NAD+ + Prephenate => 3-(4-Hydroxyphenyl)pyruvate + CO2 + NADH  (cytosol)
   Genes: WP_071456861.1

10. Tyrosine transaminase, EC 2.6.1.1, 2.6.1.5, 2.6.1.57
   2-Oxoglutarate + L-Tyrosine <=> 3-(4-Hydroxyphenyl)pyruvate + L-Glutamate  (cytosol)
   Genes: WP_071456620.1 or WP_071457478.1

11. Phenylalanine transaminase, EC 2.6.1.9
   2-Oxoglutarate + L-Phenylalanine <=> L-Glutamate + Phenylpyruvate  (cytosol)
   Genes: WP_071456620.1 or WP_071457478.1

12. Indolepyruvate ferredoxin oxidoreductase (phenylpyvurate)
   CoA + Phenylpyruvate + Ferredoxin (oxidized form 4:2) <=> CO2 + H+ + Phenylacetyl-CoA + Ferredoxin (reduced form 4:2)  (cytosol)

13. Prephenate dehydratase, EC 4.2.1.91
   H+ + Prephenate => CO2 + H2O + Phenylpyruvate  (cytosol)
   Genes: WP_071456864.1

14. Indole 3 pyruvate decarboxylase, EC 4.1.1.74
   H+ + Indolepyruvate <=> CO2 + Indole 3 acetaldehyde  (cytosol)

Genes: WP_071456858.1, WP_071456988.1, WP_071456860.1, WP_071456859.1, WP_071456790.1, WP_071456620.1, WP_071457478.1, WP_071456861.1, WP_071456864.1, WP_071456862.1, WP_071456857.1, WP_071456863.1

Subsystem: Tyrosine, Tryptophan, and Phenylalanine Metabolism